One subsystem of EMBL GEMs Magnetospirillum gryphiswaldense MSR 1 v2, a genome-scale metabolic model of Magnetospirillum gryphiswaldense MSR 1 v2: 18 reactions and 2 genes.
The model file names no subsystems; reactions are grouped by the subsystem or pathway that their identifiers have in BiGG, VMH, KEGG or MetaCyc, so a group may be only a fragment of its pathway.

- (R)-3-Hydroxydecanoyl-[acyl-carrier protein] + CoA <-> Acyl carrier protein + (R)-Hydroxydecanoyl-CoA in the cytosol. 3 Hydroxyacyl ACPCoA Transacylase, no gene assigned.
- (R)-3-Hydroxytetradecanoyl-[acyl-carrier protein] + CoA <-> Acyl carrier protein + (R)-3-hydroxytetradecanoyl-coa in the cytosol. 3 Hydroxyacyl ACPCoA Transacylase, no gene assigned.
- (R)-3-hydroxytetradecanoyl-coa + Medium-chain length Polyhydroxyalkanoate growing. -> CoA + C14:0-Medium-chain length Polyhydroxyalkanoate. in the cytosol. PHAPC140, encoded by WP_024082167.1.
- CoA + C14:0-Medium-chain length Polyhydroxyalkanoate. -> (R)-3-hydroxytetradecanoyl-coa + Medium-chain length Polyhydroxyalkanoate growing. in the cytosol. DPHAPC140, no gene assigned.
- 3-Oxotetradecanoyl-CoA + H+ + NADPH <-> NADP+ + (R)-3-hydroxytetradecanoyl-coa in the cytosol. 3R  3 Hydroxyacyl CoANADP oxidoreductase (EC 1.1.1.36), encoded by WP_041634281.1.
- (R)-Hydroxydecanoyl-CoA + Medium-chain length Polyhydroxyalkanoate growing. -> CoA + C10:0-Medium-chain length Polyhydroxyalkanoate. in the cytosol. PHAPC100, encoded by WP_024082167.1.
- CoA + C10:0-Medium-chain length Polyhydroxyalkanoate. -> (R)-Hydroxydecanoyl-CoA + Medium-chain length Polyhydroxyalkanoate growing. in the cytosol. DPHAPC100, no gene assigned.
- 3-Oxodecanoyl-CoA + H+ + NADPH <-> NADP+ + (R)-Hydroxydecanoyl-CoA in the cytosol. 3R  3 Hydroxyacyl CoANADP oxidoreductase (EC 1.1.1.36), encoded by WP_041634281.1.
- (R)-3-Hydroxydodecanoyl-CoA + Medium-chain length Polyhydroxyalkanoate growing. -> CoA + C12:0-Medium-chain length Polyhydroxyalkanoate. in the cytosol. PHAPC120, encoded by WP_024082167.1.
- CoA + C12:0-Medium-chain length Polyhydroxyalkanoate. -> (R)-3-Hydroxydodecanoyl-CoA + Medium-chain length Polyhydroxyalkanoate growing. in the cytosol. DPHAPC120, no gene assigned.
- (R)-Hydroxydodecanoyl-5-en-CoA + Medium-chain length Polyhydroxyalkanoate growing. -> CoA + C12:1-Medium-chain length Polyhydroxyalkanoate. in the cytosol. PHAPC121, encoded by WP_024082167.1.
- CoA + C12:1-Medium-chain length Polyhydroxyalkanoate. -> (R)-Hydroxydodecanoyl-5-en-CoA + Medium-chain length Polyhydroxyalkanoate growing. in the cytosol. DPHAPC121, no gene assigned.
- (R)-3-hydroxy-cis-myristol-7-eoyl-CoA + Medium-chain length Polyhydroxyalkanoate growing. -> CoA + C14:1-Medium-chain length Polyhydroxyalkanoate. in the cytosol. PHAPC141, encoded by WP_024082167.1.
- CoA + C14:1-Medium-chain length Polyhydroxyalkanoate. -> (R)-3-hydroxy-cis-myristol-7-eoyl-CoA + Medium-chain length Polyhydroxyalkanoate growing. in the cytosol. DPHAPC141, no gene assigned.
- (R)-Hydroxyhexanoyl-CoA + Medium-chain length Polyhydroxyalkanoate growing. -> CoA + C6:0-Medium-chain length Polyhydroxyalkanoate in the cytosol. PHAPC60, encoded by WP_024082167.1.
- CoA + C6:0-Medium-chain length Polyhydroxyalkanoate -> (R)-Hydroxyhexanoyl-CoA + Medium-chain length Polyhydroxyalkanoate growing. in the cytosol. DPHAPC60, no gene assigned.
- (R)-Hydroxyoctanoyl-CoA + Medium-chain length Polyhydroxyalkanoate growing. -> CoA + C8:0-Medium-chain length Polyhydroxyalkanoate. in the cytosol. PHAPC80, encoded by WP_024082167.1.
- CoA + C8:0-Medium-chain length Polyhydroxyalkanoate. -> (R)-Hydroxyoctanoyl-CoA + Medium-chain length Polyhydroxyalkanoate growing. in the cytosol. DPHAPC80, no gene assigned.

Subsystem: PHAs Metabolism